Propanoate degradation in Salinisphaera orenii subsp. orenii MK-B5

Class: Organic acid metabolism. Proteins placed by automatic annotation (unreviewed entries).

Member: methylisocitrate lyase (EC 4.1.3.30). Genes: prpB (SAOR_10385, A0A423PLL3)
  (2S,3R)-3-hydroxybutane-1,2,3-tricarboxylate = pyruvate + succinate [RHEA:16809]
